# zp3
Organism: Xenopus tropicalis

Receptors in cell-cell communication lists:
1. chrna7: listed by ConnectomeDB2025; inferred from the human pair; PMID 22577141